L-histidine degradation into L-glutamate in Nematostella vectensis

Class: Amino-acid degradation. Proteins placed by automatic annotation (unreviewed entries).

Sub-pathway: N-formimidoyl-L-glutamate from L-histidine
Step 1 of 3: histidine ammonia-lyase (EC 4.3.1.3). Genes: NEMVEDRAFT_v1g160941 (A7RNI1)
  L-histidine = trans-urocanate + NH4(+) [RHEA:21232]
Step 2 of 3: urocanate hydratase (EC 4.2.1.49). Genes: NEMVEDRAFT_v1g239590 (A7RNH9)
  4-imidazolone-5-propanoate = trans-urocanate + H2O [RHEA:13101]

Not placed at a step:
Other members. Genes: NEMVEDRAFT_v1g162049 (A7RRV9)
